RNA biosynthesis > RNA polymerase II-dependent transcription > transcription co-activation > TAF module shared with SAGA/TFIId complexes > component TAF12
Lolium perenne, MapMan bin assignment (PLAZA 5.0)

Identifier: 15.3.4.1.5
Parent bin: RNA biosynthesis > RNA polymerase II-dependent transcription > transcription co-activation > TAF module shared with SAGA/TFIId complexes

Genes assigned to this bin (2):
- V3.Lp_chr3_0G20070
- V3.Lp_chr6_0G6304
